# Secondary metabolism > terpenoids > cycloartenol biosynthesis > squalene epoxidase

Organism: Daucus carota
Source: MapMan bin assignment (PLAZA 5.0)

Genes assigned to this bin (5):
- DCAR_010798
- DCAR_029850
- DCAR_001860
- DCAR_012827
- DCAR_026887

Identifier: 9.1.5.2
Parent bin: Secondary metabolism > terpenoids > cycloartenol biosynthesis
